F511_03235 targets
Dorcoceras hygrometricum, PlantRegMap

Method: promoter scan with the factor's binding motif, no further support

Genes with the motif in their promoter (588):
F511_00055, F511_00288, F511_00372, F511_00534, F511_00585, F511_00650, F511_00681, F511_00754, F511_00815, F511_00825, F511_00890, F511_01088, F511_01133, F511_01278, F511_01303, F511_01324, F511_01392, F511_01408, F511_01468, F511_01602, F511_01652, F511_01933, F511_02108, F511_02112, F511_02125,
F511_02190, F511_02210, F511_02326, F511_02445, F511_02551, F511_02622, F511_02623, F511_02640, F511_02746, F511_02758, F511_02834, F511_02883, F511_02911, F511_02922, F511_03056, F511_03071, F511_03108, F511_03163, F511_03251, F511_03307, F511_03346, F511_03352, F511_03424, F511_03558, F511_03628,
F511_03673, F511_03684, F511_03841, F511_03848, F511_03852, F511_03870, F511_04011, F511_04016, F511_04043, F511_04271, F511_04408, F511_04487, F511_04840, F511_04876, F511_04908, F511_04946, F511_04947, F511_05002, F511_05003, F511_05009, F511_05027, F511_05067, F511_05098, F511_05163, F511_05187,
F511_05194, F511_05206, F511_05238, F511_05263, F511_05267, F511_05320, F511_05350, F511_05376, F511_05392, F511_05409, F511_05650, F511_05719, F511_05793, F511_05801, F511_05872, F511_05959, F511_05962, F511_06110, F511_06141, F511_06175, F511_06203, F511_06261, F511_06304, F511_06315, F511_06317,
F511_06341, F511_06418, F511_06472, F511_06478, F511_06511, F511_06698, F511_06748, F511_06843, F511_06872, F511_07023, F511_07138, F511_07239, F511_07632, F511_07650, F511_07724, F511_07792, F511_07898, F511_07946, F511_07989, F511_08017, F511_08367, F511_08560, F511_08586, F511_08609, F511_08688,
F511_08804, F511_08834, F511_08983, F511_09149, F511_09176, F511_09220, F511_09282, F511_09313, F511_09314, F511_09495, F511_09508, F511_09616, F511_09670, F511_09678, F511_09684, F511_09758, F511_09878, F511_09881, F511_10038, F511_10086, F511_10266, F511_10300, F511_10425, F511_10462, F511_10653,
F511_10676, F511_10713, F511_10754, F511_10879, F511_10892, F511_10910, F511_10945, F511_10994, F511_11048, F511_11156, F511_11249, F511_11284, F511_11293, F511_11294, F511_11345, F511_11379, F511_11428, F511_11432, F511_11772, F511_11840, F511_11892, F511_11896, F511_11944, F511_12079, F511_12135,
F511_12283, F511_12345, F511_12461, F511_12615, F511_12648, F511_12694, F511_12760, F511_12861, F511_12879, F511_12880, F511_12936, F511_12969, F511_12970, F511_13086, F511_13102, F511_13202, F511_13250, F511_13295, F511_13421, F511_13456, F511_13469, F511_13658, F511_13826, F511_13962, F511_14113,
F511_14124, F511_14164, F511_14166, F511_14216, F511_14426, F511_14432, F511_14608, F511_14745, F511_14754, F511_14817, F511_14967, F511_15078, F511_15130, F511_15174, F511_15428, F511_15438, F511_15586, F511_15652, F511_15700, F511_15734, F511_15878, F511_16316, F511_16449, F511_16471, F511_16472,
F511_16700, F511_16807, F511_16890, F511_16976, F511_17143, F511_17172, F511_17180, F511_17239, F511_17251, F511_17310, F511_17316, F511_17332, F511_17512, F511_17513, F511_17547, F511_17578, F511_17638, F511_17640, F511_17655, F511_17665, F511_17772, F511_17794, F511_17899, F511_18185, F511_18194,
F511_18205, F511_18219, F511_18266, F511_18482, F511_18588, F511_18650, F511_18664, F511_18689, F511_18829, F511_18872, F511_18906, F511_18930, F511_18987, F511_19223, F511_19230, F511_19570, F511_19679, F511_19839, F511_19860, F511_19881, F511_19920, F511_20026, F511_20145, F511_20148, F511_20161,
F511_20181, F511_20310, F511_20408, F511_20459, F511_20496, F511_20516, F511_20737, F511_20840, F511_20909, F511_21026, F511_21049, F511_21092, F511_21132, F511_21208, F511_21216, F511_21251, F511_21286, F511_21325, F511_21349, F511_21379, F511_21475, F511_21906, F511_21913, F511_22022, F511_22064,
F511_22095, F511_22232, F511_22285, F511_22427, F511_22490, F511_22613, F511_22827, F511_22885, F511_23068, F511_23078, F511_23100, F511_23119, F511_23240, F511_23292, F511_23316, F511_23327, F511_23375, F511_23389, F511_23443, F511_23653, F511_23718, F511_23728, F511_24001, F511_24010, F511_24055,
F511_24073, F511_24192, F511_24215, F511_24326, F511_24357, F511_24370, F511_24793, F511_24999, F511_25132, F511_25147, F511_25167, F511_25186, F511_25307, F511_25339, F511_25355, F511_25395, F511_25417, F511_25430, F511_25500, F511_25599, F511_26042, F511_26122, F511_26125, F511_26140, F511_26190,
F511_26207, F511_26245, F511_26246, F511_26382, F511_26457, F511_26461, F511_26495, F511_26509, F511_26598, F511_26760, F511_26823, F511_26825, F511_26891, F511_26984, F511_26985, F511_27293, F511_27647, F511_27702, F511_27766, F511_27833, F511_27927, F511_27980, F511_28173, F511_28195, F511_28260,
F511_28290, F511_28296, F511_28321, F511_28355, F511_28400, F511_28455, F511_28563, F511_28662, F511_28771, F511_28906, F511_29047, F511_29068, F511_29195, F511_29280, F511_29413, F511_29471, F511_29518, F511_29575, F511_29693, F511_29694, F511_29894, F511_29926, F511_29931, F511_30033, F511_30090,
F511_30194, F511_30641, F511_30652, F511_30817, F511_30834, F511_30835, F511_31080, F511_31081, F511_31128, F511_31135, F511_31149, F511_31205, F511_31330, F511_31538, F511_31584, F511_31611, F511_31612, F511_31710, F511_31728, F511_31743, F511_31772, F511_31786, F511_31810, F511_31891, F511_31900,
F511_32132, F511_32207, F511_32251, F511_32323, F511_32616, F511_32705, F511_32799, F511_32830, F511_32859, F511_32869, F511_32955, F511_33038, F511_33117, F511_33147, F511_33167, F511_33378, F511_33545, F511_33592, F511_33637, F511_33716, F511_33746, F511_33759, F511_33772, F511_33803, F511_33936,
F511_34075, F511_34180, F511_34261, F511_34269, F511_34299, F511_34358, F511_34399, F511_34454, F511_34581, F511_34600, F511_34626, F511_34666, F511_34675, F511_34784, F511_35038, F511_35093, F511_35150, F511_35205, F511_35208, F511_35339, F511_35383, F511_35454, F511_35595, F511_35637, F511_35804,
F511_35851, F511_35894, F511_35917, F511_35954, F511_35979, F511_36042, F511_36195, F511_36223, F511_36268, F511_36298, F511_36480, F511_36496, F511_36559, F511_36586, F511_36655, F511_36758, F511_36814, F511_36882, F511_36913, F511_36932, F511_36989, F511_37188, F511_37372, F511_37463, F511_37647,
F511_37665, F511_37817, F511_37899, F511_37991, F511_38035, F511_38162, F511_38231, F511_38559, F511_38612, F511_38698, F511_38699, F511_38706, F511_38773, F511_38791, F511_38880, F511_38921, F511_39203, F511_39258, F511_39289, F511_39400, F511_39732, F511_39797, F511_39877, F511_40089, F511_40116,
F511_40253, F511_40282, F511_40341, F511_40516, F511_40671, F511_40773, F511_40775, F511_40823, F511_40924, F511_41118, F511_41157, F511_41163, F511_41225, F511_41242, F511_41304, F511_41502, F511_41514, F511_41534, F511_41681, F511_41985, F511_42114, F511_42182, F511_42256, F511_42290, F511_42637,
F511_42768, F511_42784, F511_42847, F511_42864, F511_42897, F511_42918, F511_42921, F511_43079, F511_43277, F511_43357, F511_43452, F511_43533, F511_43572, F511_43721, F511_43773, F511_43820, F511_43838, F511_44147, F511_44191, F511_44242, F511_44321, F511_44374, F511_44391, F511_44445, F511_44511,
F511_44702, F511_44703, F511_44755, F511_44867, F511_44995, F511_45186, F511_45486, F511_45531, F511_45810, F511_46196, F511_46727, F511_47523, F511_47657
